Carbohydrate-active enzymes of one genome, by CAZy family (locus or protein name [GenBank protein]).
Glycoside Hydrolases (GH) in 12 proteins; GlycosylTransferases (GT) in 1 proteins; Carbohydrate Esterases (CE) in 1 proteins; Carbohydrate-Binding Modules (CBM) in 1 proteins

GH29
  HWD62_08255 [QLH32421.1]
GH31
  HWD62_01250 [QLH31240.1]
GH43
  HWD62_02380 [QLH31435.1]
GH57
  HWD62_02860 [QLH31511.1]
GH78
  HWD62_05060 [QLH31883.1]
GH95
  HWD62_18200 [QLH34069.1]
GH106
  HWD62_07575 [QLH32310.1]
GH127
  HWD62_04020 [QLH31701.1]
GH130
  HWD62_13400 [QLH33269.1]
GH171
  HWD62_17840 [QLH34012.1]
GH177
  HWD62_17765 [QLH33999.1]
GT119
  HWD62_18810 [QLH34168.1]
CE15
  HWD62_11905 [QLH34574.1]
CBM67+GH78
  HWD62_07425 [QLH32285.1]

Name of this entry: Cyclobacteriaceae bacterium isolate SSA6.